Zeatin biosynthesis in Glycine max
Subsystem of Path2Models BMID000000141055, a genome-scale metabolic model of Glycine max. It holds 9 reactions and 21 genes.
The model assigns no subsystems; reactions are grouped by the KEGG pathway of their KEGG reaction, so a group may be only a fragment of its pathway. Arrows are two-way because the pipeline did not curate directions.

1. UDP-glucose:cis-zeatin O-beta-D-glucosyltransferase (MNXR60377_i), EC 2.4.1.215
   H(+) + UDP + O-beta-D-glucosyl-cis-zeatin <-> cis-zeatin + UDP-D-glucose(2-)  (intracellular)
   Genes: LOC100799527

2. R08055 (MNXR60633_i)
   H2O + an oxidized flavoprotein + trans-zeatin riboside monophosphate <-> N(6)-(dimethylallyl)adenosine 5'-phosphate(2-) + a reduced flavoprotein + dioxygen  (intracellular)
   Genes: LOC100808392 or LOC100812567

3. 2-Isopentenyl-diphosphate:AMP delta2-isopentenyltransferase (MNXR56965_i), EC 2.5.1.27
   Dimethylallyl diphosphate + AMP <-> diphosphate(3-) + N(6)-(dimethylallyl)adenosine 5'-phosphate(2-)  (intracellular)
   Genes: LOC100778430 or LOC100782474 or LOC100799520 or LOC100803964 or LOC100813761 or LOC100817288 or IPT

4. 2-Isopentenyl-diphosphate:ADP delta2-isopentenyltransferase (MNXR60630_i), EC 2.5.1.-
   Dimethylallyl diphosphate + ADP <-> diphosphate(3-) + N6-(Δ2-isopentenyl)-adenosine 5'-diphosphate  (intracellular)
   Genes: LOC100778430 or LOC100782474 or LOC100799520 or LOC100803964 or LOC100813761 or LOC100817288 or IPT

5. R08054 (MNXR60632_i)
   H2O + an oxidized flavoprotein + trans-zeatin riboside diphosphate <-> a reduced flavoprotein + N6-(Δ2-isopentenyl)-adenosine 5'-diphosphate + dioxygen  (intracellular)
   Genes: LOC100808392 or LOC100812567

6. R08053 (MNXR60631_i)
   H2O + an oxidized flavoprotein + trans-Zeatin riboside triphosphate <-> a reduced flavoprotein + Isopentenyl-ATP + dioxygen  (intracellular)
   Genes: LOC100808392 or LOC100812567

7. 2-Isopentenyl-diphosphate:ATP delta2-isopentenyltransferase (MNXR58881_i), EC 2.5.1.-, 2.5.1.27
   H(+) + Dimethylallyl diphosphate + ATP <-> diphosphate(3-) + Isopentenyl-ATP  (intracellular)
   Genes: LOC100778430 or LOC100782474 or LOC100799520 or LOC100803964 or LOC100813761 or LOC100817288 or IPT

8. delta2-isopentenyl-diphosphate:tRNA isopentenyltransferase (MNXR59223_i), EC 2.5.1.75, 2.5.1.8
   Dimethylallyl diphosphate + polynucleotide <-> diphosphate(3-) + tRNA containing 6-isopentenyladenosine  (intracellular)
   Genes: LOC100792690 or LOC100808814

9. N6-dimethylallyladenine:(acceptor) oxidoreductase (MNXR56610_i), EC 1.5.99.12
   3-methylbut-2-enal + adenine + AH2 <-> N(6)-dimethylallyladenine + H2O + an oxidized electron acceptor  (intracellular)
   Genes: LOC100777568 or LOC100783374 or CKX3 or LOC100790584 or LOC100795849 or LOC100804431 or LOC100808619 or CKX1 or LOC100816566

Genes: LOC100799527, LOC100808392, LOC100812567, LOC100778430, LOC100782474, LOC100799520, LOC100803964, LOC100813761, LOC100817288, IPT, LOC100792690, LOC100808814, LOC100777568, LOC100783374, CKX3, LOC100790584, LOC100795849, LOC100804431, LOC100808619, CKX1, LOC100816566